Pathway: Melanoma - Neogale vison (American mink)
KEGG pathway nvs05218
Organism: Neogale vison (American mink) (Eukaryotes > Animals > Mammals > Carnivora)
Derived from the reference map by orthology, which does not show that the pathway is active here.
Class: Human Diseases > Cancer: specific types

Interactions and regulation (reference wiring, genes placed by orthology):
* BRAF activates MAP2K1/MAP2K2 by phosphorylation.
* MAP2K1/MAP2K2 activates MAPK3/MAPK1 by phosphorylation.
* MAPK3/MAPK1 induces expression of CCND1 and CDK4.
* EGF group (EGF, FGF1, FGF2, FGF20, FGF5, FGF17, FGF6, FGF18, FGF7, FGF16, FGF8, FGF10, FGF9, FGF22, FGF3, FGF4, FGF19, FGF21, FGF23, PDGFA, PDGFB, PDGFC, PDGFD, IGF1, HGF) activates EGFR group (EGFR, FGFR1, PDGFRA, IGF1R, PDGFRB, MET).
* EGFR group activates HRAS group (HRAS, KRAS, NRAS, 122899136 [NRAS]).
* HRAS group activates BRAF/RAF1/ARAF and PIK3CD group (PIK3CD, PIK3CA, PIK3CB, PIK3R3, PIK3R2, PIK3R1).
* PIK3CD group activates AKT1/AKT2/AKT3 via Phosphatidylinositol-3,4,5-trisphosphate.
* AKT1/AKT2/AKT3 inhibits BAD.
* BRAF/RAF1/ARAF activates MAP2K1/MAP2K2 by phosphorylation.
* PTEN has lost its interaction with Phosphatidylinositol-3,4,5-trisphosphate.
* MDM2 inhibits TP53.
* TP53 induces expression of CDKN1A.
* CDKN1A inhibits the complex of CDK4/CDK6 + CCND1.
* The complex of CDK4/CDK6 + CCND1 phosphorylates RB1.
* NRAS/122899136 [NRAS] activates BRAF/RAF1/ARAF and PIK3CD group.
* TP53 has lost its interaction with CDKN1A, GADD45A/GADD45B/GADD45G, BAX, BAK1, DDB2 and POLK.
* E2F1/E2F2/E2F3 dissociates from RB1.

Genes:
* PIK3CD (122899425): phosphatidylinositol 4,5-bisphosphate 3-kinase catalytic subunit delta isoform isoform X1 [K00922; EC 2.7.1.153]
* PIK3CA (122908712): phosphatidylinositol 4,5-bisphosphate 3-kinase catalytic subunit alpha isoform [K00922; EC 2.7.1.153]
* PIK3CB (122908899): phosphatidylinositol 4,5-bisphosphate 3-kinase catalytic subunit beta isoform [K00922; EC 2.7.1.153]
* PTEN (122900668): phosphatidylinositol 3,4,5-trisphosphate 3-phosphatase and dual-specificity protein phosphatase PTEN [K01110; EC 3.1.3.16, 3.1.3.48, 3.1.3.67]
* CDK4 (122892356): cyclin-dependent kinase 4 isoform X1 [K02089; EC 2.7.11.22]
* CDK6 (122904813): cyclin-dependent kinase 6 [K02091; EC 2.7.11.22]
* BAD (122913061): bcl2-associated agonist of cell death [K02158]
* BAX (122911843): apoptosis regulator BAX [K02159]
* PIK3R3 (122899916): phosphatidylinositol 3-kinase regulatory subunit gamma [K02649]
* PIK3R2 (122909588): phosphatidylinositol 3-kinase regulatory subunit beta [K02649]
* PIK3R1 (122918946): phosphatidylinositol 3-kinase regulatory subunit alpha isoform X1 [K02649]
* HRAS (122913220): GTPase HRas isoform X1 [K02833]
* POLK (122918459): DNA polymerase kappa [K03511; EC 2.7.7.7]
* EGF (122889261): pro-epidermal growth factor isoform X1 [K04357]
* FGF20 (122889097): fibroblast growth factor 20 [K04358]
* FGF5 (122889210): fibroblast growth factor 5 [K04358]
* FGF17 (122889792): fibroblast growth factor 17 isoform X1 [K04358]
* FGF6 (122891954): fibroblast growth factor 6 [K04358]
* FGF18 (122892906): fibroblast growth factor 18 isoform X1 [K04358]
* FGF7 (122893729): fibroblast growth factor 7 isoform X1 [K04358]
* FGF16 (122897137): fibroblast growth factor 16 [K04358]
* FGF8 (122898999): fibroblast growth factor 8 isoform X1 [K04358]
* FGF10 (122902211): fibroblast growth factor 10 [K04358]
* FGF9 (122906918): fibroblast growth factor 9 [K04358]
* FGF22 (122909984): fibroblast growth factor 22 isoform X1 [K04358]
* FGF3 (122913721): fibroblast growth factor 3 [K04358]
* FGF4 (122914602): fibroblast growth factor 4 [K04358]
* PDGFA (122895287): platelet-derived growth factor subunit A [K04359]
* EGFR (122904647): epidermal growth factor receptor [K04361; EC 2.7.10.1]
* FGFR1 (122889876): fibroblast growth factor receptor 1 isoform X1 [K04362; EC 2.7.10.1]
* PDGFRA (122919222): platelet-derived growth factor receptor alpha isoform X1 [K04363; EC 2.7.10.1]
* BRAF (122905138): serine/threonine-protein kinase B-raf isoform X1 [K04365; EC 2.7.11.1]
* RAF1 (122909192): RAF proto-oncogene serine/threonine-protein kinase isoform X1 [K04366; EC 2.7.11.1]
* MAP2K1 (122892965): dual specificity mitogen-activated protein kinase kinase 1 [K04368; EC 2.7.12.2]
* MAP2K2 (122909871): dual specificity mitogen-activated protein kinase kinase 2 [K04369; EC 2.7.12.2]
* MAPK3 (122895342): mitogen-activated protein kinase 3 [K04371; EC 2.7.11.24]
* MAPK1 (122903200): mitogen-activated protein kinase 1 [K04371; EC 2.7.11.24]
* GADD45A (122900071): growth arrest and DNA damage-inducible protein GADD45 alpha [K04402]
* GADD45B (122909911): growth arrest and DNA damage-inducible protein GADD45 beta [K04402]
* GADD45G (122916992): growth arrest and DNA damage-inducible protein GADD45 gamma [K04402]
* TP53 (122906719): cellular tumor antigen p53 [K04451]
* AKT1 (122894172): RAC-alpha serine/threonine-protein kinase [K04456; EC 2.7.11.1]
* AKT2 (122912036): RAC-beta serine/threonine-protein kinase isoform X1 [K04456; EC 2.7.11.1]
* AKT3 (122918524): RAC-gamma serine/threonine-protein kinase isoform X1 [K04456; EC 2.7.11.1]
* CCND1 (122913270): G1/S-specific cyclin-D1 [K04503]
* IGF1R (122893272): insulin-like growth factor 1 receptor [K05087; EC 2.7.10.1]
* PDGFRB (122894113): platelet-derived growth factor receptor beta isoform X1 [K05089; EC 2.7.10.1]
* MET (122905007): hepatocyte growth factor receptor [K05099; EC 2.7.10.1]
* PDGFC (122889497): platelet-derived growth factor C isoform X1 [K05450]
* PDGFD (122912247): platelet-derived growth factor D isoform X1 [K05450]
* IGF1 (122891725): insulin-like growth factor I isoform X1 [K05459]
* HGF (122904762): hepatocyte growth factor isoform X1 [K05460]
* CDH1 (122911306): cadherin-1 [K05689]
* 122914642: cadherin-1-like [K05689]
* RB1 (122907082): retinoblastoma-associated protein [K06618]
* E2F3 (122913122): transcription factor E2F3 isoform X1 [K06620]
* CDKN1A (122907321): cyclin-dependent kinase inhibitor 1 [K06625]
* MDM2 (122892405): E3 ubiquitin-protein ligase Mdm2 isoform X1 [K06643; EC 2.3.2.27]
* KRAS (122892446): GTPase KRas isoform X1 [K07827]
* 122899136: LOW QUALITY PROTEIN: GTPase NRas-like [K07828]
* NRAS (122900359): GTPase NRas [K07828]
* ARAF (122897579): serine/threonine-protein kinase A-Raf isoform X1 [K08845; EC 2.7.11.1]
* E2F2 (122898612): transcription factor E2F2 [K09389]
* MITF (122909276): microphthalmia-associated transcription factor isoform X1 [K09455]
* DDB2 (122912895): DNA damage-binding protein 2 [K10140]
* BAK1 (122910577): bcl-2 homologous antagonist/killer [K14021]
* PDGFB (122892168): platelet-derived growth factor subunit B isoform X1 [K17386]
* E2F1 (122916153): transcription factor E2F1 [K17454]
* FGF1 (122889883): fibroblast growth factor 1 isoform X1 [K18496]
* FGF2 (122890262): LOW QUALITY PROTEIN: fibroblast growth factor 2 [K18497]
* FGF23 (122892167): fibroblast growth factor 23 [K22428]
* FGF21 (122913879): fibroblast growth factor 21 [K22429]
* FGF19 (122914603): fibroblast growth factor 19 [K22603]
